Pseudomonas sp. TE3-3-F2023

Carbohydrate-active enzymes of this genome, by CAZy family (locus or protein name [GenBank protein]).
Taxonomy ID: 3119004
Lineage: cellular organisms; Bacteria; Pseudomonadati; Pseudomonadota; Gammaproteobacteria; Pseudomonadales; Pseudomonadaceae; Pseudomonas; unclassified Pseudomonas
Glycoside Hydrolases (GH) in 30 proteins; GlycosylTransferases (GT) in 45 proteins; Polysaccharide Lyases (PL) in 3 proteins; Carbohydrate Esterases (CE) in 2 proteins; Auxiliary Activitys (AA) in 1 proteins; Carbohydrate-Binding Modules (CBM) in 8 proteins

GH3 (2): V3314_11945 (NagZ) [WWB79399.1]; V3314_24915 (BglX) [WWB76647.1]
GH5 (1): V3314_09905 [WWB79386.1]
GH8 (1): V3314_14195 (BcsZ) [WWB74624.1]
GH13 (4): V3314_21025 (TreS) [WWB75913.1]; V3314_16805 (TreS) [WWB75116.1]; V3314_21030 [WWB75914.1]; V3314_20995 [WWB75907.1]
GH15 (1): V3314_20935 [WWB75895.1]
GH17 (1): V3314_10225 [WWB78818.1]
GH17+GT2 (1): V3314_09420 [WWB78667.1]
GH23 (4): V3314_15315 [WWB74836.1]; V3314_08945 (MltF) [WWB78574.1]; V3314_11875 [WWB79117.1]; V3314_12675 [WWB79263.1]
GH23+CBM50+CBM50 (1): V3314_21500 [WWB76000.1]
GH50 (1): V3314_24280 [WWB76524.1]
GH73 (1): V3314_22650 (FlgJ) [WWB76220.1]
GH77 (1): V3314_20990 (MalQ) [WWB75906.1]
GH102 (1): V3314_01475 [WWB77170.1]
GH103 (2): V3314_00660 (MltB) [WWB77013.1]; V3314_00625 [WWB77006.1]
GH104 (1): V3314_18855 [WWB75508.1]
GH148 (1): V3314_15665 [WWB74900.1]
GH186 (1): V3314_01745 [WWB77221.1]
GHnc (2): V3314_11090 (MltG) [WWB78978.1]; V3314_00655 [WWB77012.1]
GT2 (8): V3314_01740 (MdoH) [WWB77220.1]; V3314_22630 [WWB76216.1]; V3314_15715 [WWB74909.1]; V3314_14185 (BcsA) [WWB74622.1]; V3314_15700 [WWB74907.1]; V3314_25685 [WWB76789.1]; V3314_15690 [WWB74905.1]; V3314_16055 [WWB74976.1]
GT2+GT2 (1): V3314_22635 [WWB76217.1]
GT2+GT4 (1): V3314_22600 [WWB76210.1]
GT4 (12): V3314_07885 [WWB78372.1]; V3314_10450 [WWB78862.1]; V3314_05395 [WWB77912.1]; V3314_10455 [WWB78863.1]; V3314_25100 [WWB76682.1]; V3314_10525 [WWB78876.1]; V3314_11840 [WWB79111.1]; V3314_10505 [WWB78872.1]; V3314_01295 [WWB77135.1]; V3314_10500 [WWB78871.1]; V3314_01320 [WWB77140.1]; V3314_15710 [WWB74908.1]
GT5 (1): V3314_20980 (GlgA) [WWB75904.1]
GT9 (2): V3314_05385 (WaaF) [WWB77910.1]; V3314_05390 (WaaC) [WWB77911.1]
GT19 (1): V3314_09535 (LpxB) [WWB78689.1]
GT26 (1): V3314_15720 [WWB74910.1]
GT28 (1): V3314_25435 (MurG) [WWB76748.1]
GT30 (1): V3314_01245 (WaaA) [WWB77125.1]
GT35 (1): V3314_01835 [WWB77238.1]
GT51 (4): V3314_06715 (PbpC) [WWB78161.1]; V3314_00070 (MrcB) [WWB76901.1]; V3314_02225 (MtgA) [WWB77313.1]; V3314_02105 [WWB77289.1]
GT104 (1): V3314_10755 (EarP) [WWB78919.1]
GT119 (2): V3314_00665 (RodA) [WWB79329.1]; V3314_25440 (FtsW) [WWB79474.1]
GT121 (1): V3314_01285 [WWB77133.1]
GTnc (5): V3314_01305 [WWB77137.1]; V3314_22385 [WWB76168.1]; V3314_10440 [WWB78860.1]; V3314_15190 (NrfB) [WWB74814.1]; V3314_22390 [WWB76169.1]
PL5 (1): V3314_25715 [WWB76795.1]
PL7 (2): V3314_18875 [WWB75512.1]; V3314_20150 [WWB75751.1]
CE4 (1): V3314_22145 (PuuE) [WWB76122.1]
CE11 (1): V3314_25405 (LpxC) [WWB76742.1]
AA10+CBM73 (1): V3314_02050 (GbpA) [WWB77279.1]
CBM48+GH13 (3): V3314_21020 (GlgB) [WWB75912.1]; V3314_21005 (GlgX) [WWB75909.1]; V3314_20985 (TreZ) [WWB75905.1]
CBM50 (3): V3314_01110 [WWB77098.1]; V3314_04945 (LysM) [WWB77825.1]; V3314_09620 [WWB78705.1]